Organism: Neosynechococcus sphagnicola sy1. Proteins placed by automatic annotation (unreviewed entries).

Sub-pathway: sucrose from D-fructose 6-phosphate and UDP-alpha-D-glucose
Step 2 of 2: sucrose-phosphate phosphatase (EC 3.1.3.24). Genes: DO97_05200 (A0A098TK77)
  sucrose 6(F)-phosphate + H2O = sucrose + phosphate [RHEA:19289]

Pathway: sucrose biosynthesis (glycan biosynthesis) in Neosynechococcus sphagnicola sy1.
